Na+-translocating NADH dehydrogenase in Gloeomargarita lithophora Alchichica-D10

Genome GCF_001870225.1 (Cyanobacteriota); 1 of 7 orthologous groups present.

- NqrB, Na+-transporting NADH:ubiquinone oxidoreductase, subunit NqrB (COG1805; EC 7.2.1.1): GlitD10_RS01390 (WP_084111409.1, 305 aa)
Not found in this genome: NqrA (COG1726), NqrC (COG2869), NqrD (COG1347), NqrE (COG2209), NqrF (COG2871), NqrM (COG2991)
